PpGpp biosynthesis in Catellicoccus marimammalium M35/04/3

Class: Purine metabolism. Proteins placed by automatic annotation (unreviewed entries).

Sub-pathway: ppGpp from GTP
Step 1 of 2: GTP diphosphokinase (EC 2.7.6.5). Genes: C683_0180 (K8ZQS1)
  GTP + ATP = guanosine 3'-diphosphate 5'-triphosphate + AMP [RHEA:22088]

Not placed at a step:
Other members. Genes: C683_0304 (K8Z9W1)
